Drug metabolism in Fusobacterium necrophorum subsp funduliforme Fnf 1007
Subsystem of AGORA2 Fusobacterium necrophorum subsp funduliforme Fnf 1007, a genome-scale metabolic model of Fusobacterium necrophorum subsp funduliforme Fnf 1007, version 2.01. It holds 4 reactions and 2 genes.

1. Chloramphenicol Microbiota nitroreduction (CAP_NR)
   Chloramphenicol + proton + Nicotinamide adenine dinucleotide phosphate - reduced <=> Water + Nicotinamide adenine dinucleotide phosphate + Nitrosochloramphenicol  (cytosol)
   Genes: 1161424.3.2039.peg

2. Clonazepam Microbiota nitroreduction (CZP_NR)
   Clonazepam + 3 proton + 3 Nicotinamide adenine dinucleotide phosphate - reduced <=> 7-Aminoclonazepam + 2 Water + 3 Nicotinamide adenine dinucleotide phosphate  (cytosol)
   Genes: 1161424.3.2039.peg

3. Cytidine Deaminase (Gemcitabine) (DFDCYTDD)
   Gemcitabine + Water + proton => 2,2-Difluorodeoxyuridine + Ammonium  (cytosol)
   Genes: 1161424.3.80.peg

4. Nitrazepam Microbiota nitroreduction (NZP_NR)
   3 proton + 3 Nicotinamide adenine dinucleotide phosphate - reduced + Nitrazepam, Benzalin, Neozepam <=> 7-Amino Nitrozepam + 2 Water + 3 Nicotinamide adenine dinucleotide phosphate  (cytosol)
   Genes: 1161424.3.2039.peg